Organism: Phyllostachys edulis
Source: MapMan bin assignment (PLAZA 5.0)

Genes assigned to this bin (1):
- PH02Gene27148

MapMan bin: Amino acid metabolism > degradation > branched-chain amino acid > valine > 3-hydroxyisobutyrate dehydrogenase
Identifier: 4.2.7.6.1
Parent bin: Amino acid metabolism > degradation > branched-chain amino acid > valine
